Organism: Punica granatum
Source: MapMan bin assignment (PLAZA 5.0)

Genes assigned to this bin (1):
- PGR083G2635

MapMan bin: External stimuli response > pathogen > effector-triggered immunity (ETI) network > regulatory protein (NDR1)
Identifier: 26.9.2.3
Parent bin: External stimuli response > pathogen > effector-triggered immunity (ETI) network
